Purine catabolism in Escherichia coli Mt1B1
Subsystem of AGORA2 Escherichia coli Mt1B1, a genome-scale metabolic model of Escherichia coli Mt1B1, version 2.01. It holds 15 reactions and 20 genes.

1. 5aizc decarboxylase, EC 4.1.1.21
   5-amino-1-(5-phospho-D-ribosyl)imidazole-4-carboxylate + H+ -> 5-amino-1-(5-phospho-D-ribosyl)imidazole + CO2  (cytosol)
   Genes: (Escherichia_coli_Mt1B1__.RAST.CDS.4268 and Escherichia_coli_Mt1B1__.RAST.CDS.4269) or Escherichia_coli_Mt1B1__.RAST.CDS.4269 or Escherichia_coli_Mt1B1__.RAST.CDS.4268

2. Adenosine Deaminase, EC 3.5.4.4
   Adenosine + H2O + H+ -> Inosine + Ammonium  (cytosol)
   Genes: Escherichia_coli_Mt1B1__.RAST.CDS.3109

3. Purine-Nucleoside Phosphorylase (Inosine), EC 2.4.2.1, 2.4.2.15
   Inosine + phosphate <-> Hypoxanthine + alpha-D-Ribose 1-phosphate  (cytosol)
   Genes: Escherichia_coli_Mt1B1__.RAST.CDS.4872 or Escherichia_coli_Mt1B1__.RAST.CDS.2271

4. Purine-Nucleoside Phosphorylase (Deoxyinosine), EC 2.4.2.1, 2.4.2.4
   Deoxyinosine + phosphate <-> 2-Deoxy-D-ribose 1-phosphate + Hypoxanthine  (cytosol)
   Genes: Escherichia_coli_Mt1B1__.RAST.CDS.4872 or Escherichia_coli_Mt1B1__.RAST.CDS.2271

5. Purine-Nucleoside Phosphorylase (Deoxyadenosine), EC 2.4.2.1
   2-deoxyadenosine + phosphate <-> 2-Deoxy-D-ribose 1-phosphate + Adenine  (cytosol)
   Genes: Escherichia_coli_Mt1B1__.RAST.CDS.4872 or Escherichia_coli_Mt1B1__.RAST.CDS.2271

6. Purine-Nucleoside Phosphorylase (Deoxyguanosine), EC 2.4.2.1, 2.4.2.4
   Deoxyguanosine + phosphate <-> 2-Deoxy-D-ribose 1-phosphate + Guanine  (cytosol)
   Genes: Escherichia_coli_Mt1B1__.RAST.CDS.4872 or Escherichia_coli_Mt1B1__.RAST.CDS.2271

7. Guanine Deaminase, EC 3.5.4.3
   Guanine + H2O + H+ -> Ammonium + Xanthine  (cytosol)
   Genes: Escherichia_coli_Mt1B1__.RAST.CDS.1810

8. Xanthine phosphoribosyltransferase, reversible, EC 2.4.2.22, 2.4.2.8
   Diphosphate + Xanthosine 5-phosphate <-> 5-Phospho-alpha-D-ribose 1-diphosphate + Xanthine  (cytosol)
   Genes: (Escherichia_coli_Mt1B1__.RAST.CDS.4720 or Escherichia_coli_Mt1B1__.RAST.CDS.255) or Escherichia_coli_Mt1B1__.RAST.CDS.4539

9. Xanthine:NAD+ Oxidoreductase, EC 1.17.1.4
   H2O + NAD+ + Xanthine -> H+ + NADH + Urate  (cytosol)
   Genes: Escherichia_coli_Mt1B1__.RAST.CDS.1826 and Escherichia_coli_Mt1B1__.RAST.CDS.1825 and Escherichia_coli_Mt1B1__.RAST.CDS.1827

10. Purine-Nucleoside Phosphorylase (Guanosine), EC 2.4.2.1, 2.4.2.15
   Guanosine + phosphate <-> Guanine + alpha-D-Ribose 1-phosphate  (cytosol)
   Genes: Escherichia_coli_Mt1B1__.RAST.CDS.4872 or Escherichia_coli_Mt1B1__.RAST.CDS.2271

11. adenosine hydrolase, EC 3.2.2.8
   Adenosine + H2O -> Adenine + D-ribose  (cytosol)
   Genes: Escherichia_coli_Mt1B1__.RAST.CDS.2505 or Escherichia_coli_Mt1B1__.RAST.CDS.4824

12. allantoinase, EC 3.5.2.5
   Allantoin + H2O -> allantoate + H+  (cytosol)
   Genes: Escherichia_coli_Mt1B1__.RAST.CDS.4279

13. 5-Nucleotidase (IMP), EC 3.1.3.5, 3.1.3.99
   H2O + IMP -> Inosine + phosphate  (cytosol)
   Genes: Escherichia_coli_Mt1B1__.RAST.CDS.485 or Escherichia_coli_Mt1B1__.RAST.CDS.4308 or Escherichia_coli_Mt1B1__.RAST.CDS.487 or Escherichia_coli_Mt1B1__.RAST.CDS.488

14. ureidoglycolate dehydrogenase, EC 1.1.1.154
   NAD+ + (-)-Ureidoglycolate -> H+ + NADH + Oxalureate  (cytosol)
   Genes: Escherichia_coli_Mt1B1__.RAST.CDS.4274

15. (S)-urdglyc[c]:nad[c]P+ oxidoreductase, EC 1.1.1.154
   NADP+ + (-)-Ureidoglycolate <-> H+ + NADPH + Oxalureate  (cytosol)
   Genes: Escherichia_coli_Mt1B1__.RAST.CDS.4274